Pyrimidine biosynthesis in Suttonella R2A3

Genome GCF_021513215.1 (Gammaproteobacteria); 9 of 10 orthologous groups present.

- PyrB, Asparta (COG0540; Hte carbamoyltransferase, catalytic subunit): L0B52_RS04870 (WP_235063627.1, 350 aa)
- PyrC, Dihydroorotase (COG0418; EC 3.5.2.3): L0B52_RS02055 (WP_235064879.1, 343 aa)
  (S)-dihydroorotate + H2O = N-carbamoyl-L-aspartate + H(+)
- PyrD, Dihydroorotate dehydrogenase (COG0167; EC 1.3.5.2): L0B52_RS01975 (WP_235064863.1, 304 aa)
  (S)-dihydroorotate + a quinone = orotate + a quinol
- PyrE, Orotate phosphoribosyltransferase (COG0461; EC 2.4.2.10): L0B52_RS05880 (WP_235063809.1, 221 aa)
  orotidine 5'-phosphate + diphosphate = orotate + 5-phospho-alpha-D-ribose 1-diphosphate
- PyrF, Orotidine-5'-phosphate decarboxylase (COG0284; EC 4.1.1.23): L0B52_RS02355 (WP_235064937.1, 233 aa)
  orotidine 5'-phosphate + H(+) = UMP + CO2
- Adk, Adenylate kinase (COG0563; EC 2.7.4.3): L0B52_RS03245 (WP_235065111.1, 179 aa)
  AMP + ATP = 2 ADP
- PyrH, Uridylate kinase (COG0528; EC 2.7.4.22): L0B52_RS00385 (WP_260088642.1, 240 aa)
  UMP + ATP = UDP + ADP
- Ndk, Nucleoside diphosphate kinase (COG0105; EC 2.7.4.6): L0B52_RS05500 (WP_235063738.1, 140 aa)
  (1) a ribonucleoside 5'-diphosphate + ATP = a ribonucleoside 5'-triphosphate + ADP. (2) a 2'-deoxyribonucleoside 5'-diphosphate + ATP = a 2'-deoxyribonucleoside 5'-triphosphate + ADP
- PyrG, CTP synthase (UTP-ammonia lyase) (COG0504; EC 6.3.4.2): L0B52_RS03840 (WP_235065224.1, 545 aa)
  UTP + L-glutamine + ATP + H2O = CTP + L-glutamate + ADP + phosphate + 2 H(+)
Not found in this genome: AllB (COG0044)
